Organism: Anaerovibrio slackiae. Proteins placed by automatic annotation (unreviewed entries).

Other members. Genes: lspA (FYJ84_08410, A0A6I2UGV4)

Pathway: lipoprotein biosynthesis (signal peptide cleavage) (protein modification) in Anaerovibrio slackiae.
